A KEGG organism pathway
Organism: Tunturiibacter empetritectus (Prokaryotes > Bacteria > Acidobacteriota > Tunturiibacter)
The steps and any description are KEGG's general ones. This genome's genes are matched to them by orthology.
Only part of this genome's gene assignments is listed here.

Reaction sequence 1
1) Pyruvate => (S)-2-Acetolactate. (S)-2-Acetolactate + CO2 <=> 2 Pyruvate (R00226, EC 2.2.1.6). Catalysed by acetolactate synthase I/II/III large subunit: ilvB (RBB75_00715); acetolactate synthase I/III small subunit: ilvN (RBB75_00730).
2) (S)-2-Acetolactate <=> 3-Hydroxy-3-methyl-2-oxobutanoic acid (R05071, EC 1.1.1.86). Catalysed by ketol-acid reductoisomerase: ilvC (RBB75_00745).
3) 3-Hydroxy-3-methyl-2-oxobutanoic acid <=> (R)-2,3-Dihydroxy-3-methylbutanoate. (R)-2,3-Dihydroxy-3-methylbutanoate + NADP+ <=> 3-Hydroxy-3-methyl-2-oxobutanoic acid + NADPH + H+ (R04440, EC 1.1.1.86). Catalysed by ketol-acid reductoisomerase: ilvC.
Alternative to steps 2-3: (S)-2-Acetolactate => (R)-2,3-Dihydroxy-3-methylbutanoate. (R)-2,3-Dihydroxy-3-methylbutanoate + NADP+ <=> (S)-2-Acetolactate + NADPH + H+ (R04439, EC 1.1.1.86). Catalysed by ketol-acid reductoisomerase: ilvC.
4) (R)-2,3-Dihydroxy-3-methylbutanoate => 3-Methyl-2-oxobutanoic acid. (R)-2,3-Dihydroxy-3-methylbutanoate <=> 3-Methyl-2-oxobutanoic acid + H2O (R04441, EC 4.2.1.9). Catalysed by dihydroxy-acid dehydratase: ilvD (RBB75_00710).
5) 3-Methyl-2-oxobutanoic acid => L-Valine. L-Valine + 2-Oxoglutarate <=> 3-Methyl-2-oxobutanoic acid + L-Glutamate (R01214, EC 2.6.1.42). Catalysed by branched-chain amino acid aminotransferase: RBB75_03685.
6) New starting compound: 2-Oxobutanoate => (S)-2-Aceto-2-hydroxybutanoate. Pyruvate + 2-Oxobutanoate <=> (S)-2-Aceto-2-hydroxybutanoate + CO2 (R08648, EC 2.2.1.6). Catalysed by acetolactate synthase I/II/III large subunit: ilvB; acetolactate synthase I/III small subunit: ilvN.
7) (S)-2-Aceto-2-hydroxybutanoate <=> (R)-3-Hydroxy-3-methyl-2-oxopentanoate (R05069, EC 1.1.1.86). Catalysed by ketol-acid reductoisomerase: ilvC.
8) (R)-3-Hydroxy-3-methyl-2-oxopentanoate <=> (R)-2,3-Dihydroxy-3-methylpentanoate. (R)-2,3-Dihydroxy-3-methylpentanoate + NADP+ <=> (R)-3-Hydroxy-3-methyl-2-oxopentanoate + NADPH + H+ (R05068, EC 1.1.1.86). Catalysed by ketol-acid reductoisomerase: ilvC.
9) (R)-2,3-Dihydroxy-3-methylpentanoate => (S)-3-Methyl-2-oxopentanoic acid. (R)-2,3-Dihydroxy-3-methylpentanoate <=> (S)-3-Methyl-2-oxopentanoic acid + H2O (R05070, EC 4.2.1.9). Catalysed by dihydroxy-acid dehydratase: ilvD.
10) (S)-3-Methyl-2-oxopentanoic acid => L-Isoleucine. L-Isoleucine + 2-Oxoglutarate <=> (S)-3-Methyl-2-oxopentanoic acid + L-Glutamate (R02199, EC 2.6.1.42). Catalysed by branched-chain amino acid aminotransferase: RBB75_03685.

Reaction sequence 2 (genes listed for only part of it)
1) 3-Methyl-2-oxobutanoic acid + Acetyl-CoA => alpha-Isopropylmalate. Reaction R01213.
2) alpha-Isopropylmalate <=> (2R,3S)-3-Isopropylmalate. alpha-Isopropylmalate <=> 2-Isopropylmaleate + H2O (R03968, EC 4.2.1.33). Catalysed by 3-isopropylmalate/(R)-2-methylmalate dehydratase large subunit: leuC (RBB75_00695); 3-isopropylmalate/(R)-2-methylmalate dehydratase small subunit: leuD (RBB75_00700). Then: (2R,3S)-3-Isopropylmalate <=> 2-Isopropylmaleate + H2O (R04001, EC 4.2.1.33). Catalysed by 3-isopropylmalate/(R)-2-methylmalate dehydratase large subunit: leuC; 3-isopropylmalate/(R)-2-methylmalate dehydratase small subunit: leuD.
3) (2R,3S)-3-Isopropylmalate => 4-Methyl-2-oxopentanoate. (2R,3S)-3-Isopropylmalate + NAD+ <=> (2S)-2-Isopropyl-3-oxosuccinate + NADH + H+ (R04426, EC 1.1.1.85). Catalysed by 3-isopropylmalate dehydrogenase: leuB (RBB75_00680). Then: 4-Methyl-2-oxopentanoate + CO2 <=> (2S)-2-Isopropyl-3-oxosuccinate (R01652). Non-enzymatic.

Reaction sequence 3 (genes listed for only part of it)
1) Pyruvate => (R)-2-Methylmalate. Reaction R07399.
2) (R)-2-Methylmalate => 2-Methylmaleate. (R)-2-Methylmalate <=> 2-Methylmaleate + H2O (R03896, EC 4.2.1.35). Catalysed by 3-isopropylmalate/(R)-2-methylmalate dehydratase large subunit: leuC; 3-isopropylmalate/(R)-2-methylmalate dehydratase small subunit: leuD.
3) 2-Methylmaleate => D-erythro-3-Methylmalate. 2-Methylmaleate + H2O <=> D-erythro-3-Methylmalate (R03898, EC 4.2.1.35). Catalysed by 3-isopropylmalate/(R)-2-methylmalate dehydratase large subunit: leuC; 3-isopropylmalate/(R)-2-methylmalate dehydratase small subunit: leuD.
4) D-erythro-3-Methylmalate => 2-Oxobutanoate. 2-Oxobutanoate + CO2 + NADH + H+ <=> D-erythro-3-Methylmalate + NAD+ (R00994, EC 1.1.1.85). Catalysed by 3-isopropylmalate dehydrogenase: leuB.

Further reactions
L-Leucine <=> 4-Methyl-2-oxopentanoate. L-Leucine + 2-Oxoglutarate <=> 4-Methyl-2-oxopentanoate + L-Glutamate (R01090, EC 2.6.1.42). Catalysed by branched-chain amino acid aminotransferase: RBB75_03685.

The pathway described above: Valine, leucine and isoleucine biosynthesis - Tunturiibacter empetritectus
KEGG pathway temp00290
Class: Metabolism > Amino acid metabolism

Modules complete in this genome
Valine/isoleucine biosynthesis, pyruvate => valine / 2-oxobutanoate => isoleucine (M00019)
Isoleucine biosynthesis, threonine => 2-oxobutanoate => isoleucine (M00570)
Leucine biosynthesis, 2-oxoisovalerate => 2-oxoisocaproate (M00432)
